MapMan bin: Vesicle trafficking > endocytic trafficking > ESCRT-mediated sorting > ESCRT-II complex > component VPS36
Species: Arabidopsis thaliana
Database: MapMan bin assignment (PLAZA 5.0)
Identifier: 22.4.1.2.3
Parent bin: Vesicle trafficking > endocytic trafficking > ESCRT-mediated sorting > ESCRT-II complex

Genes assigned to this bin (1):
- AT5G04920 (EAP30/Vps36 family protein)
